One subsystem of EMBL GEMs Polaribacter atrinae KACC 17473, a genome-scale metabolic model of Polaribacter atrinae KACC 17473: 98 reactions and 28 genes.
The model file names no subsystems; reactions are grouped by the subsystem or pathway that their identifiers have in BiGG, VMH, KEGG or MetaCyc, so a group may be only a fragment of its pathway.

1. 1,2 diacylglycerol transport via flipping (periplasm to cytoplasm, n-C12:0)
   1,2-Diacyl-sn-glycerol (didodecanoyl, n-C12:0) [periplasm] => 1,2-Diacyl-sn-glycerol (didodecanoyl, n-C12:0) [cytosol]

2. 1,2 diacylglycerol transport via flipping (periplasm to cytoplasm, n-C14:0)
   1,2-Diacyl-sn-glycerol (ditetradecanoyl, n-C14:0) [periplasm] => 1,2-Diacyl-sn-glycerol (ditetradecanoyl, n-C14:0) [cytosol]

3. 2-Acyl-sn-glycero-3-phosphoethanolamine (n-C14:1) transporter via facilitated diffusion (periplasm)
   2-Acyl-sn-glycero-3-phosphoethanolamine (n-C14:1) [periplasm] => 2-Acyl-sn-glycero-3-phosphoethanolamine (n-C14:1) [cytosol]

4. 2-Acyl-sn-glycero-3-phosphoglycerol (n-C12:0) transporter via facilitated diffusion (periplasm)
   2-Acyl-sn-glycero-3-phosphoglycerol (n-C12:0) [periplasm] => 2-Acyl-sn-glycero-3-phosphoglycerol (n-C12:0) [cytosol]

5. 2-Acyl-sn-glycero-3-phosphoglycerol (n-C14:0) transporter via facilitated diffusion (periplasm)
   2-Acyl-sn-glycero-3-phosphoglycerol (n-C14:0) [periplasm] => 2-Acyl-sn-glycero-3-phosphoglycerol (n-C14:0) [cytosol]

6. 2-Acyl-sn-glycero-3-phosphoglycerol (n-C14:1) transporter via facilitated diffusion (periplasm)
   2-Acyl-sn-glycero-3-phosphoglycerol (n-C14:1) [periplasm] => 2-Acyl-sn-glycero-3-phosphoglycerol (n-C14:1) [cytosol]

7. 2-Acyl-sn-glycero-3-phosphoglycerol (n-C16:1) transporter via facilitated diffusion (periplasm)
   2-Acyl-sn-glycero-3-phosphoglycerol (n-C16:1) [periplasm] => 2-Acyl-sn-glycero-3-phosphoglycerol (n-C16:1) [cytosol]

8. 2-Acyl-sn-glycero-3-phosphoglycerol (n-C18:0) transporter via facilitated diffusion (periplasm)
   2-Acyl-sn-glycero-3-phosphoglycerol (n-C18:0) [periplasm] => 2-Acyl-sn-glycero-3-phosphoglycerol (n-C18:0) [cytosol]

9. 3,4DHBZ1t LPAREN pp RPAREN
   H+ [periplasm] + 3,4-Dihydroxybenzoate [periplasm] <=> H+ [cytosol] + 3,4-Dihydroxybenzoate [cytosol]

10. H+/Isovalerate symport (periplasm)
   H+ [periplasm] + 3-Methylbutanoic acid [periplasm] => H+ [cytosol] + 3-Methylbutanoic acid [cytosol]
   Genes: WP_068450044.1

11. Na+/Isovalerate symport (periplasm)
   Sodium [periplasm] + 3-Methylbutanoic acid [periplasm] => Sodium [cytosol] + 3-Methylbutanoic acid [cytosol]
   Genes: WP_068450044.1

12. 3OXOADPt LPAREN pp RPAREN
   H+ [periplasm] + 3-Oxoadipate [periplasm] <=> H+ [cytosol] + 3-Oxoadipate [cytosol]

13. 4 hydroxyphenylacetate transport in via proton symport periplasm
   H+ [periplasm] + 4-Hydroxyphenylacetate [periplasm] => H+ [cytosol] + 4-Hydroxyphenylacetate [cytosol]

14. Acetate reversible transport via proton symport (periplasm)
   Acetate [periplasm] + H+ [periplasm] <=> Acetate [cytosol] + H+ [cytosol]
   Genes: WP_068450044.1

15. Na+/Acetate symport (periplasm)
   Acetate [periplasm] + Sodium [periplasm] <=> Acetate [cytosol] + Sodium [cytosol]
   Genes: WP_068450044.1

16. D-alanyl-D-alanine (DalaDala) transport via ABC system (periplasm)
   ATP [cytosol] + H2O [cytosol] + D-Alanyl-D-alanine [periplasm] => ADP [cytosol] + D-Alanyl-D-alanine [cytosol] + H+ [cytosol] + Phosphate [cytosol]

17. L-arabinose transport via proton antiport (periplasm)
   L-Arabinose [cytosol] + H+ [periplasm] => H+ [cytosol] + L-Arabinose [periplasm]
   Genes: WP_068448573.1

18. L-asparagine reversible transport via proton symport (periplasm)
   L-Asparagine [periplasm] + H+ [periplasm] <=> L-Asparagine [cytosol] + H+ [cytosol]

19. Arsenite transporter via sodium antiport (periplasm)
   Arsenite [cytosol] + Sodium [periplasm] => Sodium [cytosol] + Arsenite [periplasm]
   Genes: WP_068449878.1

20. L-aspartate transport in via proton symport (periplasm)
   L-Aspartate [periplasm] + H+ [periplasm] => L-Aspartate [cytosol] + H+ [cytosol]
   Genes: WP_068452962.1

21. Butyrate transport via proton symport, reversible (periplasm)
   Butyrate (n-C4:0) [periplasm] + H+ [periplasm] <=> Butyrate (n-C4:0) [cytosol] + H+ [cytosol]
   Genes: WP_068450044.1

22. Butyrate transport via sodium symport (periplasm)
   Butyrate (n-C4:0) [periplasm] + Sodium [periplasm] => Butyrate (n-C4:0) [cytosol] + Sodium [cytosol]
   Genes: WP_068450044.1

23. Cadmium (Cd+2) transport out via proton antiport (periplasm)
   Cadmium [cytosol] + H+ [periplasm] + Potassium [periplasm] => H+ [cytosol] + Potassium [cytosol] + Cadmium [periplasm]
   Genes: WP_068448160.1 and WP_068450861.1 and WP_068450863.1 and WP_068450865.1

24. Choline transport via proton symport (periplasm)
   Choline [periplasm] + H+ [periplasm] => Choline [cytosol] + H+ [cytosol]
   Genes: WP_068450083.1

25. CO2 transporter via diffusion (periplasm)
   CO2 [periplasm] <=> CO2 [cytosol]
   Genes: none (spontaneous)

26. Cobalt transport out via proton antiporter (periplasm)
   Co2+ [cytosol] + H+ [periplasm] + Potassium [periplasm] => H+ [cytosol] + Potassium [cytosol] + Co2+ [periplasm]
   Genes: WP_068448160.1 and WP_068450861.1 and WP_068450863.1 and WP_068450865.1

27. D-alanine transport in via proton symport (periplasm)
   D-Alanine [periplasm] + H+ [periplasm] => D-Alanine [cytosol] + H+ [cytosol]

28. D-arabinose transport via proton antiport (periplasm)
   H+ [periplasm] + D Arabinose [cytosol] => H+ [cytosol] + D Arabinose [periplasm]
   Genes: WP_068448573.1 or WP_068450999.1

29. Deoxy D ribose transport via proton symport periplasm
   H+ [periplasm] + Deoxyribose [periplasm] <=> H+ [cytosol] + Deoxyribose [cytosol]
   Genes: WP_068451651.1

30. Ethanol reversible transport via diffusion (periplasm)
   Ethanol [periplasm] <=> Ethanol [cytosol]
   Genes: none (spontaneous)

31. Fatty-acid--CoA ligase (isobutanoate transport via vectoral Co-A coupling)
   ATP [cytosol] + CoA [cytosol] + H+ [periplasm] + Isobutyrate [periplasm] => AMP [cytosol] + H+ [cytosol] + Diphosphate [cytosol] + Isobutyryl-CoA [cytosol]

32. Iron(II) transport out via antiport (periplasm)
   Fe2+ [cytosol] + H+ [periplasm] + Potassium [periplasm] => H+ [cytosol] + Potassium [cytosol] + Fe2+ [periplasm]
   Genes: WP_068448160.1 and WP_068450861.1 and WP_068450863.1 and WP_068450865.1

33. Enterochelin transport2 via ABC system periplasm
   ATP [cytosol] + Enterochelin [cytosol] + H2O [cytosol] => ADP [cytosol] + H+ [cytosol] + Phosphate [cytosol] + Enterochelin [periplasm]
   Genes: WP_068449803.1

34. D-fructuronate transport via proton symport, reversible (periplasm)
   D-Fructuronate [periplasm] + H+ [periplasm] <=> D-Fructuronate [cytosol] + H+ [cytosol]

35. L-fucose transport via proton symport (periplasm)
   L-Fucose [periplasm] + H+ [periplasm] <=> L-Fucose [cytosol] + H+ [cytosol]
   Genes: WP_068449049.1 or WP_068451651.1

36. Sn-glycerol-3-phosphocholine transport via ABC system (periplasm)
   ATP [cytosol] + H2O [cytosol] + Sn-Glycero-3-phosphocholine [periplasm] => ADP [cytosol] + Sn-Glycero-3-phosphocholine [cytosol] + H+ [cytosol] + Phosphate [cytosol]

37. Sn-glycerol-3-phosphoethanolamine transport via ABC system (periplasm)
   ATP [cytosol] + H2O [cytosol] + Sn-Glycero-3-phosphoethanolamine [periplasm] => ADP [cytosol] + Sn-Glycero-3-phosphoethanolamine [cytosol] + H+ [cytosol] + Phosphate [cytosol]

38. Sn-glycerol-3-phosphoglycerol transport via ABC system (periplasm)
   ATP [cytosol] + H2O [cytosol] + Glycerophosphoglycerol [periplasm] => ADP [cytosol] + Glycerophosphoglycerol [cytosol] + H+ [cytosol] + Phosphate [cytosol]

39. Sn-glycerol-3-phosphoethanolamine transport via ABC system (periplasm)
   ATP [cytosol] + H2O [cytosol] + Sn-Glycero-3-phospho-1-inositol [periplasm] => ADP [cytosol] + Sn-Glycero-3-phospho-1-inositol [cytosol] + H+ [cytosol] + Phosphate [cytosol]

40. Sn-glycerol-3-phosphoserine transport via ABC system (periplasm)
   ATP [cytosol] + H2O [cytosol] + Glycerophosphoserine [periplasm] => ADP [cytosol] + Glycerophosphoserine [cytosol] + H+ [cytosol] + Phosphate [cytosol]

41. D-galactose transport via ABC system (periplasm), EC 3.6.3.17
   ATP [cytosol] + H2O [cytosol] + D-Galactose [periplasm] => ADP [cytosol] + D-Galactose [cytosol] + H+ [cytosol] + Phosphate [cytosol]

42. D-galacturonate transport via proton symport, reversible (periplasm)
   D-Galacturonate [periplasm] + H+ [periplasm] <=> D-Galacturonate [cytosol] + H+ [cytosol]
   Genes: WP_068447847.1

43. D-glucuronate transport via proton symport, reversible (periplasm)
   D-Glucuronate [periplasm] + H+ [periplasm] <=> D-Glucuronate [cytosol] + H+ [cytosol]
   Genes: WP_068447847.1

44. L-glutamate transport via proton symport, reversible (periplasm)
   L-Glutamate [periplasm] + H+ [periplasm] <=> L-Glutamate [cytosol] + H+ [cytosol]
   Genes: WP_068452962.1

45. Glycerol-3-phosphate : phosphate antiporter (periplasm)
   Phosphate [cytosol] + Glycerol 3-phosphate [periplasm] => Glycerol 3-phosphate [cytosol] + Phosphate [periplasm]

46. Glycerol transport via channel (periplasm)
   Glycerol [cytosol] <=> Glycerol [periplasm]
   Genes: none (spontaneous)

47. H2O transport via diffusion (periplasm)
   H2O [periplasm] <=> H2O [cytosol]
   Genes: none (spontaneous)

48. Hypoxanthine transport (periplasm)
   Hypoxanthine [periplasm] <=> Hypoxanthine [cytosol]

49. Na+/myo-inositol symporter (periplasm)
   Myo-Inositol [periplasm] + Sodium [periplasm] => Myo-Inositol [cytosol] + Sodium [cytosol]
   Genes: WP_068449503.1

50. KDO(2)-lipid IV A transport via ABC system (periplasm)
   ATP [cytosol] + H2O [cytosol] + KDO(2)-lipid IV(A) [cytosol] => ADP [cytosol] + H+ [cytosol] + Phosphate [cytosol] + KDO(2)-lipid IV(A) [periplasm]
   Genes: WP_068448714.1 or WP_068450065.1 or WP_068450251.1

51. L-alanyl-D-glutamate transport in via proton symport (periplasm)
   L-alanine-D-glutamate [periplasm] + H+ [periplasm] => L-alanine-D-glutamate [cytosol] + H+ [cytosol]
   Genes: WP_068449493.1 or WP_068449494.1

52. Lactose transport via proton aniport (periplasm)
   Lactose [cytosol] + H+ [periplasm] => H+ [cytosol] + Lactose [periplasm]
   Genes: WP_068448573.1

53. L-lysine transport out via proton antiport (cytoplasm to periplasm)
   L-Lysine [cytosol] + H+ [periplasm] => H+ [cytosol] + L-Lysine [periplasm]
   Genes: WP_068448523.1

54. Methanol reversible transport via diffusion (periplasm)
   Methanol [periplasm] <=> Methanol [cytosol]
   Genes: none (spontaneous)

55. Nickel transport out via antiport (periplasm)
   Nickel [cytosol] + H+ [periplasm] + Potassium [periplasm] => H+ [cytosol] + Potassium [cytosol] + Nickel [periplasm]
   Genes: WP_068448160.1 and WP_068450861.1 and WP_068450863.1 and WP_068450865.1

56. Nitrate transport in via proton symport (periplasm)
   H+ [periplasm] + Nitrate [periplasm] => H+ [cytosol] + Nitrate [cytosol]

57. Oxalate:Formate antiporter (periplasm)
   Formate [cytosol] + Oxalate [periplasm] <=> Oxalate [cytosol] + Formate [periplasm]

58. Phosphatidate transport via ABC system (n-C12:0, periplasm)
   ATP [cytosol] + H2O [cytosol] + 1,2-didodecanoyl-sn-glycerol 3-phosphate [cytosol] => ADP [cytosol] + H+ [cytosol] + Phosphate [cytosol] + 1,2-didodecanoyl-sn-glycerol 3-phosphate [periplasm]
   Genes: WP_068448714.1 or WP_068450065.1 or WP_068450251.1

59. Phosphatidate transport via ABC system (n-C14:0, periplasm)
   ATP [cytosol] + H2O [cytosol] + 1,2-ditetradecanoyl-sn-glycerol 3-phosphate [cytosol] => ADP [cytosol] + H+ [cytosol] + Phosphate [cytosol] + 1,2-ditetradecanoyl-sn-glycerol 3-phosphate [periplasm]
   Genes: WP_068448714.1 or WP_068450065.1 or WP_068450251.1

60. Phosphatidate transport via ABC system (n-C14:1, periplasm)
   ATP [cytosol] + H2O [cytosol] + 1,2-ditetradec-7-enoyl-sn-glycerol 3-phosphate [cytosol] => ADP [cytosol] + H+ [cytosol] + Phosphate [cytosol] + 1,2-ditetradec-7-enoyl-sn-glycerol 3-phosphate [periplasm]
   Genes: WP_068448714.1 or WP_068450065.1 or WP_068450251.1

61. Phosphatidate transport via ABC system (n-C16:0, periplasm)
   ATP [cytosol] + H2O [cytosol] + 1,2-dihexadecanoyl-sn-glycerol 3-phosphate [cytosol] => ADP [cytosol] + H+ [cytosol] + Phosphate [cytosol] + 1,2-dihexadecanoyl-sn-glycerol 3-phosphate [periplasm]
   Genes: WP_068448714.1 or WP_068450065.1 or WP_068450251.1

62. Phosphatidate transport via ABC system (n-C16:1, periplasm)
   ATP [cytosol] + H2O [cytosol] + 1,2-dihexadec-9-enoyl-sn-glycerol 3-phosphate [cytosol] => ADP [cytosol] + H+ [cytosol] + Phosphate [cytosol] + 1,2-dihexadec-9-enoyl-sn-glycerol 3-phosphate [periplasm]
   Genes: WP_068448714.1 or WP_068450065.1 or WP_068450251.1

63. Phosphatidate transport via ABC system (n-C18:0, periplasm)
   ATP [cytosol] + H2O [cytosol] + 1,2-dioctadecanoyl-sn-glycerol 3-phosphate [cytosol] => ADP [cytosol] + H+ [cytosol] + Phosphate [cytosol] + 1,2-dioctadecanoyl-sn-glycerol 3-phosphate [periplasm]
   Genes: WP_068448714.1 or WP_068450065.1 or WP_068450251.1

64. Phosphatidate transport via ABC system (n-C18:1, periplasm)
   ATP [cytosol] + H2O [cytosol] + 1,2-dioctadec-11-enoyl-sn-glycerol 3-phosphate [cytosol] => ADP [cytosol] + H+ [cytosol] + Phosphate [cytosol] + 1,2-dioctadec-11-enoyl-sn-glycerol 3-phosphate [periplasm]
   Genes: WP_068448714.1 or WP_068450065.1 or WP_068450251.1

65. Phenylacetic acid transport via sodium symport MSF
   Sodium [periplasm] + Phenylacetic acid [periplasm] <=> Sodium [cytosol] + Phenylacetic acid [cytosol]

66. Phosphatidylethanolamine transport via ABC system (n-C12:0, periplasm)
   ATP [cytosol] + H2O [cytosol] + Phosphatidylethanolamine (didodecanoyl, n-C12:0) [cytosol] => ADP [cytosol] + H+ [cytosol] + Phosphate [cytosol] + Phosphatidylethanolamine (didodecanoyl, n-C12:0) [periplasm]
   Genes: WP_068448714.1 or WP_068450065.1 or WP_068450251.1 or WP_068452688.1

67. Phosphatidylethanolamine transport via ABC system (n-C14:0, periplasm)
   ATP [cytosol] + H2O [cytosol] + Phosphatidylethanolamine (ditetradecanoyl, n-C14:0) [cytosol] => ADP [cytosol] + H+ [cytosol] + Phosphate [cytosol] + Phosphatidylethanolamine (ditetradecanoyl, n-C14:0) [periplasm]
   Genes: WP_068448714.1 or WP_068450065.1 or WP_068450251.1

68. Phosphatidylethanolamine transport via ABC system (n-C14:1, periplasm)
   ATP [cytosol] + H2O [cytosol] + Phosphatidylethanolamine (ditetradec-7-enoyl, n-C14:1) [cytosol] => ADP [cytosol] + H+ [cytosol] + Phosphate [cytosol] + Phosphatidylethanolamine (ditetradec-7-enoyl, n-C14:1) [periplasm]
   Genes: WP_068448714.1 or WP_068450065.1 or WP_068450251.1

69. Phosphatidylethanolamine transport via ABC system (n-C16:0, periplasm)
   ATP [cytosol] + H2O [cytosol] + Phosphatidylethanolamine (dihexadecanoyl, n-C16:0) [cytosol] => ADP [cytosol] + H+ [cytosol] + Phosphate [cytosol] + Phosphatidylethanolamine (dihexadecanoyl, n-C16:0) [periplasm]
   Genes: WP_068448714.1 or WP_068450065.1 or WP_068450251.1 or WP_068452688.1

70. Phosphatidylethanolamine transport via ABC system (n-C16:1, periplasm)
   ATP [cytosol] + H2O [cytosol] + Phosphatidylethanolamine (dihexadec-9enoyl, n-C16:1) [cytosol] => ADP [cytosol] + H+ [cytosol] + Phosphate [cytosol] + Phosphatidylethanolamine (dihexadec-9enoyl, n-C16:1) [periplasm]
   Genes: WP_068448714.1 or WP_068450065.1 or WP_068450251.1 or WP_068452688.1

71. Phosphatidylethanolamine transport via ABC system (n-C18:0, periplasm)
   ATP [cytosol] + H2O [cytosol] + Phosphatidylethanolamine (dioctadecanoyl, n-C18:0) [cytosol] => ADP [cytosol] + H+ [cytosol] + Phosphate [cytosol] + Phosphatidylethanolamine (dioctadecanoyl, n-C18:0) [periplasm]
   Genes: WP_068448714.1 or WP_068450065.1 or WP_068450251.1 or WP_068452688.1

72. Phosphatidylethanolamine transport via ABC system (n-C18:1, periplasm)
   ATP [cytosol] + H2O [cytosol] + Phosphatidylethanolamine (dioctadec-11-enoyl, n-C18:1) [cytosol] => ADP [cytosol] + H+ [cytosol] + Phosphate [cytosol] + Phosphatidylethanolamine (dioctadec-11-enoyl, n-C18:1) [periplasm]
   Genes: WP_068448714.1 or WP_068450065.1 or WP_068450251.1 or WP_068452688.1

73. Phosphatidylglycerol transport via ABC system (n-C12:0, periplasm)
   ATP [cytosol] + H2O [cytosol] + Phosphatidylglycerol (didodecanoyl, n-C12:0) [cytosol] => ADP [cytosol] + H+ [cytosol] + Phosphate [cytosol] + Phosphatidylglycerol (didodecanoyl, n-C12:0) [periplasm]
   Genes: WP_068448714.1 or WP_068450065.1 or WP_068450251.1

74. Phosphatidylglycerol transport via ABC system (n-C14:0, periplasm)
   ATP [cytosol] + H2O [cytosol] + Phosphatidylglycerol (ditetradecanoyl, n-C14:0) [cytosol] => ADP [cytosol] + H+ [cytosol] + Phosphate [cytosol] + Phosphatidylglycerol (ditetradecanoyl, n-C14:0) [periplasm]
   Genes: WP_068448714.1 or WP_068450065.1 or WP_068450251.1

75. Phosphatidylglycerol transport via ABC system (n-C14:1, periplasm)
   ATP [cytosol] + H2O [cytosol] + Phosphatidylglycerol (ditetradec-7-enoyl, n-C14:1) [cytosol] => ADP [cytosol] + H+ [cytosol] + Phosphate [cytosol] + Phosphatidylglycerol (ditetradec-7-enoyl, n-C14:1) [periplasm]
   Genes: WP_068448714.1 or WP_068450065.1 or WP_068450251.1

76. Phosphatidylglycerol transport via ABC system (n-C16:0, periplasm)
   ATP [cytosol] + H2O [cytosol] + Phosphatidylglycerol (dihexadecanoyl, n-C16:0) [cytosol] => ADP [cytosol] + H+ [cytosol] + Phosphate [cytosol] + Phosphatidylglycerol (dihexadecanoyl, n-C16:0) [periplasm]
   Genes: WP_068448714.1 or WP_068450065.1 or WP_068450251.1

77. Phosphatidylglycerol transport via ABC system (n-C16:1, periplasm)
   ATP [cytosol] + H2O [cytosol] + Phosphatidylglycerol (dihexadec-9-enoyl, n-C16:1) [cytosol] => ADP [cytosol] + H+ [cytosol] + Phosphate [cytosol] + Phosphatidylglycerol (dihexadec-9-enoyl, n-C16:1) [periplasm]
   Genes: WP_068448714.1 or WP_068450065.1 or WP_068450251.1

78. Phosphatidylglycerol transport via ABC system (n-C18:0, periplasm)
   ATP [cytosol] + H2O [cytosol] + Phosphatidylglycerol (dioctadecanoyl, n-C18:0) [cytosol] => ADP [cytosol] + H+ [cytosol] + Phosphate [cytosol] + Phosphatidylglycerol (dioctadecanoyl, n-C18:0) [periplasm]
   Genes: WP_068448714.1 or WP_068450065.1 or WP_068450251.1

79. Phosphatidylglycerol transport via ABC system (n-C18:1, periplasm)
   ATP [cytosol] + H2O [cytosol] + Phosphatidylglycerol (dioctadec-11-enoyl, n-C18:1) [cytosol] => ADP [cytosol] + H+ [cytosol] + Phosphate [cytosol] + Phosphatidylglycerol (dioctadec-11-enoyl, n-C18:1) [periplasm]
   Genes: WP_068448714.1 or WP_068450065.1 or WP_068450251.1

80. Phosphatidylglycerophosphate transport via ABC system (n-C16:1, periplasm)
   ATP [cytosol] + H2O [cytosol] + Phosphatidylglycerophosphate (dihexadec-9-enoyl, n-C16:1) [cytosol] => ADP [cytosol] + H+ [cytosol] + Phosphate [cytosol] + Phosphatidylglycerophosphate (dihexadec-9-enoyl, n-C16:1) [periplasm]
   Genes: WP_068448714.1 or WP_068450065.1 or WP_068450251.1 or WP_068452688.1

81. Phosphatidylglycerophosphate transport via ABC system (n-C18:0, periplasm)
   ATP [cytosol] + H2O [cytosol] + Phosphatidylglycerophosphate (dioctadecanoyl, n-C18:0) [cytosol] => ADP [cytosol] + H+ [cytosol] + Phosphate [cytosol] + Phosphatidylglycerophosphate (dioctadecanoyl, n-C18:0) [periplasm]
   Genes: WP_068448714.1 or WP_068450065.1 or WP_068450251.1 or WP_068452688.1

82. Protoheme transport via ABC system (periplasm), EC 3.6.3.41
   ATP [cytosol] + H2O [cytosol] + Protoheme [cytosol] => ADP [cytosol] + H+ [cytosol] + Phosphate [cytosol] + Protoheme [periplasm]

83. Inorganic diphosphatase (one proton translocation) (periplasm), EC 3.6.1.1
   H2O [cytosol] + Diphosphate [cytosol] => 2 Phosphate [cytosol] + H+ [periplasm]
   Genes: WP_068448770.1

84. H+/Propionate symporter (periplasm)
   H+ [periplasm] + Propionate (n-C3:0) [periplasm] => H+ [cytosol] + Propionate (n-C3:0) [cytosol]
   Genes: WP_068450044.1

85. Na+/Propionate symporter (periplasm)
   Sodium [periplasm] + Propionate (n-C3:0) [periplasm] => Sodium [cytosol] + Propionate (n-C3:0) [cytosol]
   Genes: WP_068450044.1

86. L-Prolinylglycine (Pro-Gly) transport via ABC system (periplasm)
   ATP [cytosol] + H2O [cytosol] + L-Prolinylglycine [periplasm] => ADP [cytosol] + H+ [cytosol] + Phosphate [cytosol] + L-Prolinylglycine [cytosol]

87. Pyruvate reversible transport via proton symport (periplasm)
   H+ [periplasm] + Pyruvate [periplasm] <=> H+ [cytosol] + Pyruvate [cytosol]
   Genes: WP_068450044.1

88. Pyruvate transport via sodium symport
   Sodium [periplasm] + Pyruvate [periplasm] => Sodium [cytosol] + Pyruvate [cytosol]
   Genes: WP_068450044.1

89. Salmochelin S4 transport via ABC system periplasm
   ATP [cytosol] + H2O [cytosol] + Salmochelin-S4 [cytosol] => ADP [cytosol] + H+ [cytosol] + Phosphate [cytosol] + Salmochelin-S4 [periplasm]
   Genes: WP_068449803.1

90. Taurine transport via ABC system (periplasm), EC 3.6.3.36
   ATP [cytosol] + H2O [cytosol] + Taurine [periplasm] => ADP [cytosol] + H+ [cytosol] + Phosphate [cytosol] + Taurine [cytosol]

91. UHBZ1t LPAREN pp RPAREN
   H+ [periplasm] + 4-Hydroxybenzoate [periplasm] <=> 4-Hydroxybenzoate [cytosol] + H+ [cytosol]

92. Zinc transport out via antiport (periplasm)
   Zinc [cytosol] + H+ [periplasm] + Potassium [periplasm] => H+ [cytosol] + Potassium [cytosol] + Zinc [periplasm]
   Genes: WP_068448160.1 and WP_068450861.1 and WP_068450863.1 and WP_068450865.1

93. Arsenate reversible transport via symport (periplasm)
   H+ [periplasm] + Arsenate [periplasm] <=> Arsenate [cytosol] + H+ [cytosol]

94. Arsenate transporter via sodium antiport (periplasm)
   Arsenate [cytosol] + Sodium [periplasm] => Sodium [cytosol] + Arsenate [periplasm]
   Genes: WP_068449878.1

95. Indole transport via proton symport, irreversible (periplasm)
   H+ [cytosol] + Indole [cytosol] => H+ [periplasm] + Indole [periplasm]
   Genes: WP_068447913.1 or WP_068452168.1 or (WP_068447911.1 and WP_068447913.1) or (WP_068447402.1 and WP_068447911.1 and WP_068447913.1)

96. Indole transport via proton symport, reversible (periplasm)
   H+ [periplasm] + Indole [periplasm] <=> H+ [cytosol] + Indole [cytosol]

97. Melibiose transport in via symport (periplasm)
   H+ [periplasm] + Melibiose [periplasm] => H+ [cytosol] + Melibiose [cytosol]
   Genes: WP_068448240.1

98. Melibiose transport in via antiport (periplasm)
   Melibiose [cytosol] + H+ [periplasm] => H+ [cytosol] + Melibiose [periplasm]
   Genes: WP_068448573.1

Genes: WP_068450044.1, WP_068448573.1, WP_068449878.1, WP_068452962.1, WP_068448160.1, WP_068450861.1, WP_068450863.1, WP_068450865.1, WP_068450083.1, WP_068450999.1, WP_068451651.1, WP_068449803.1, WP_068449049.1, WP_068447847.1, WP_068447913.1, WP_068452168.1, WP_068447911.1, WP_068447402.1, WP_068449503.1, WP_068448714.1, WP_068450065.1, WP_068450251.1, WP_068449493.1, WP_068449494.1, WP_068448523.1, WP_068448240.1, WP_068452688.1, WP_068448770.1

Subsystem: Transport, Inner Membrane